Heme O biosynthesis in Psychroflexus halocasei

Class: Porphyrin-containing compound metabolism. Proteins placed by automatic annotation (unreviewed entries).

Sub-pathway: heme O from protoheme
Step 1 of 1: heme o synthase (EC 2.5.1.141). Genes: ctaB (SAMN05421540_1099, A0A1H4CWB4)
  heme b + (2E,6E)-farnesyl diphosphate + H2O = Fe(II)-heme o + diphosphate [RHEA:28070]
